Organism: Solanum lycopersicum
Source: MapMan bin assignment (PLAZA 5.0)

Genes assigned to this bin (2):
- LOC101266952 (large ribosomal subunit protein bL17c)
- LOC101267247 (large ribosomal subunit protein bL17c)

MapMan bin: Protein biosynthesis > organelle machinery > plastidial ribosome > large ribosomal subunit proteome > component psRPL17
Identifier: 17.7.2.1.15
Parent bin: Protein biosynthesis > organelle machinery > plastidial ribosome > large ribosomal subunit proteome
